Organism: Brassica napus
Source: MapMan bin assignment (PLAZA 5.0)

Genes assigned to this bin (2):
- A03p12830
- C03p14990

MapMan bin: Cell cycle organisation > mitosis and meiosis > meiotic recombination > DNA strand exchange > RAD51c-XRCC3 accessory DSB repair heterodimer > component XRCC3
Identifier: 13.3.5.4.3.2
Parent bin: Cell cycle organisation > mitosis and meiosis > meiotic recombination > DNA strand exchange > RAD51c-XRCC3 accessory DSB repair heterodimer
